# RNA degradation - Sporomusa paucivorans
KEGG pathway spax03018
Organism: Sporomusa paucivorans (Prokaryotes > Bacteria > other Bacillota > Sporomusa)
Derived from the reference map by orthology, which does not show that the pathway is active here.
Only part of this genome's gene assignments is listed here.
Class: Genetic Information Processing > Folding, sorting and degradation

Genes
  groL_1 (SPX_12130): chaperonin GroEL [K04077; EC 5.6.1.7]
